Organism: Paenibacillus xylanilyticus. Proteins placed by automatic annotation (unreviewed entries).

Sub-pathway: 2-dehydro-3-deoxy-D-gluconate from pectin
Step 1 of 5: pectinesterase (EC 3.1.1.11). Genes: HP552_18855 (A0A7Y6BZB0), HP552_27995 (A0A7Y6C2M8)
  [(1->4)-alpha-D-galacturonosyl methyl ester](n) + n H2O = [(1->4)-alpha-D-galacturonosyl](n) + n methanol + n H(+) [RHEA:22380]
Step 4 of 5: 5-dehydro-4-deoxy-D-glucuronate isomerase (EC 5.3.1.17). Genes: kduI (HP552_09630, A0A7Y6EV90)
  5-dehydro-4-deoxy-D-glucuronate = 3-deoxy-D-glycero-2,5-hexodiulosonate [RHEA:23896]

Pathway: pectin degradation (glycan metabolism) in Paenibacillus xylanilyticus.
